Amino acids and related molecules in Halomonas taeanensis BH539
Subsystem of EMBL GEMs Halomonas taeanensis BH539, a genome-scale metabolic model of Halomonas taeanensis BH539. It holds 6 reactions and 3 genes.
The model file names no subsystems; reactions are grouped by the subsystem or pathway that their identifiers have in BiGG, VMH, KEGG or MetaCyc, so a group may be only a fragment of its pathway.

reaction | equation | compartment | EC | gene rule | PMID
DHAD3: Dihydroxy acid dehydratase  2 3 dihydroxy 3 methylpentanoate | (R)-2,3-Dihydroxy-3-methylpentanoate -> H2O + R 2 Oxo 3 methylpentanoate | cytosol | - | WP_092528991.1 | -
ILEDHr: Isoleucine dehydrogenase | H2O + L-Isoleucine + NAD+ <-> H+ + NADH + Ammonium + R 2 Oxo 3 methylpentanoate | cytosol | 1.4.1.20, 1.4.1.9 | - | -
HSTPTr: Histidinol phosphate transaminase | L-Glutamate + 3-(Imidazol-4-yl)-2-oxopropyl phosphate -> 2-Oxoglutarate + H+ + L-Histidinol phosphate | cytosol | 2.6.1.9 | WP_092526612.1 | -
UNK5: 2 keto 4 methylthiobutyrate transamination | L-Aspartate + 2-keto-4-methylthiobutyrate -> L-Methionine + Oxaloacetate | cytosol | - | - | -
METSR_S2: L methionine S oxide reductase  H2O2 | Hydrogen peroxide + L-Methionine -> H2O + L Methionine S oxide | cytosol | - | WP_092526181.1 | -
METSR_S1: L methionine S oxide reductase  trdrd | Reduced thioredoxin + L Methionine S oxide -> H2O + L-Methionine + Oxidized thioredoxin | cytosol | 1.8.4.13, 1.8.4.14 | WP_092526181.1 | -

Genes: WP_092528991.1, WP_092526612.1, WP_092526181.1